Thiamine diphosphate biosynthesis in Staphylococcus simiae CCM 7213 = CCUG 51256

Class: Cofactor biosynthesis. Proteins placed by automatic annotation (unreviewed entries).

Sub-pathway: 4-methyl-5-(2-phosphoethyl)-thiazole from 5-(2-hydroxyethyl)-4-methylthiazole
Step 1 of 1: hydroxyethylthiazole kinase (EC 2.7.1.50). Genes: thiM (SS7213T_10679, G5JKX4)
  5-(2-hydroxyethyl)-4-methylthiazole + ATP = 4-methyl-5-(2-phosphooxyethyl)-thiazole + ADP + H(+) [RHEA:24212]

Sub-pathway: thiamine phosphate from 4-amino-2-methyl-5-diphosphomethylpyrimidine and 4-methyl-5-(2-phosphoethyl)-thiazole
Step 1 of 1: thiamine phosphate synthase (EC 2.5.1.3). Genes: thiE (SS7213T_10684, G5JKX5)
  2-(2-carboxy-4-methylthiazol-5-yl)ethyl phosphate + 4-amino-2-methyl-5-(diphosphooxymethyl)pyrimidine + 2 H(+) = thiamine phosphate + CO2 + diphosphate [RHEA:47848]
  2-[(2R,5Z)-2-carboxy-4-methylthiazol-5(2H)-ylidene]ethyl phosphate + 4-amino-2-methyl-5-(diphosphooxymethyl)pyrimidine + 2 H(+) = thiamine phosphate + CO2 + diphosphate [RHEA:47844]
  4-methyl-5-(2-phosphooxyethyl)-thiazole + 4-amino-2-methyl-5-(diphosphooxymethyl)pyrimidine + H(+) = thiamine phosphate + diphosphate [RHEA:22328]

Not placed at a step:
Member: tRNA uracil 4-sulfurtransferase (EC 2.8.1.4). Genes: thiI (SS7213T_02143, G5JG64)
  [ThiI sulfur-carrier protein]-S-sulfanyl-L-cysteine + a uridine in tRNA + 2 reduced [2Fe-2S]-[ferredoxin] + ATP + H(+) = [ThiI sulfur-carrier protein]-L-cysteine + a 4-thiouridine in tRNA + 2 oxidized [2Fe-2S]-[ferredoxin] + AMP + diphosphate [RHEA:24176]
  [ThiS sulfur-carrier protein]-C-terminal Gly-Gly-AMP + S-sulfanyl-L-cysteinyl-[cysteine desulfurase] + AH2 = [ThiS sulfur-carrier protein]-C-terminal-Gly-aminoethanethioate + L-cysteinyl-[cysteine desulfurase] + A + AMP + 2 H(+) [RHEA:43340]
Member: aminopyrimidine aminohydrolase (EC 3.5.99.2). Genes: SS7213T_10669 (G5JKX2)
  4-amino-5-aminomethyl-2-methylpyrimidine + H2O = 4-amino-5-hydroxymethyl-2-methylpyrimidine + NH4(+) [RHEA:31799]
  thiamine + H2O = 5-(2-hydroxyethyl)-4-methylthiazole + 4-amino-5-hydroxymethyl-2-methylpyrimidine + H(+) [RHEA:17509]
